Organism: Eggerthella lenta DSM 2243, genome GCF_000024265.1 (Actinomycetota); 3 of 4 orthologous groups of one pathway present.

- ProB, Glutamate 5-kinase (COG0263; EC 2.7.2.11): ELEN_RS10070 (WP_009304122.1, 382 aa)
  L-glutamate + ATP = L-glutamyl 5-phosphate + ADP
- ProA, Gamma-glutamyl phosphate reductase (COG0014; EC 1.2.1.41): ELEN_RS10065 (WP_009608781.1, 425 aa)
  L-glutamate 5-semialdehyde + phosphate + NADP(+) = L-glutamyl 5-phosphate + NADPH + H(+)
- ProC, Pyrroline-5-carboxylate reductase (COG0345; EC 1.5.1.2): ELEN_RS11475 (WP_015761060.1, 266 aa)
  (1) L-proline + NAD(+) = (S)-1-pyrroline-5-carboxylate + NADH + 2 H(+). (2) L-proline + NADP(+) = (S)-1-pyrroline-5-carboxylate + NADPH + 2 H(+)
Not found in this genome: OCDMu (COG2423)

Pathway or system: Proline biosynthesis.
